Thymidylate biosynthesis in Roseomonas gilardii U14-5

Genome GCF_001941945.1 (Alphaproteobacteria); 5 of 7 orthologous groups present.

- Dcd, dCTP deaminase (COG0717; EC 3.5.4.13): RGI145_RS12340 (WP_019462748.1, 184 aa)
- Dut, dUTP pyrophosphatase (dUTPase) (COG0756; EC 3.6.1.23): RGI145_RS12790 (WP_027281734.1, 150 aa)
- ThyA, Thymidylate synthase (COG0207; EC 2.1.1.45): RGI145_RS24230 (WP_075801087.1, 342 aa)
- ThyX, Thymidylate synthase, FAD-dependent (COG1351; EC 2.1.1.148): RGI145_RS12950 (WP_075798680.1, 311 aa), RGI145_RS19600 (WP_075800241.1, 213 aa)
- Tmk, Thymidylate kinase (COG0125; EC 2.7.4.9): RGI145_RS08520 (WP_075798015.1, 209 aa)
Not found in this genome: NrdD (COG1328), Dut2 (COG4508)
